Isoquinoline alkaloid biosynthesis in Clavispora lusitaniae (strain ATCC 42720)
Subsystem of Path2Models BMID000000140665, a genome-scale metabolic model of Clavispora lusitaniae (strain ATCC 42720). It holds 3 reactions and 8 genes.
The model assigns no subsystems; reactions are grouped by the KEGG pathway of their KEGG reaction, so a group may be only a fragment of its pathway. Arrows are two-way because the pipeline did not curate directions.

- 2-oxoglutarate + L-tyrosine zwitterion <=> 3-(4-hydroxyphenyl)pyruvate + L-glutamate in the intracellular. L-tyrosine:2-oxoglutarate aminotransferase (EC 2.6.1.1, 2.6.1.5, 2.6.1.57, 2.6.1.9), encoded by CLUG_00783 or CLUG_00422 or CLUG_01486 or CLUG_04333 or CLUG_00256 or CLUG_04493.
- H(+) + H2O + dioxygen + L-tyrosine zwitterion <=> H(+) + NH4(+) + 3-(4-hydroxyphenyl)pyruvate + hydrogen peroxide in the intracellular. L-Tyrosine:oxygen oxidoreductase (deaminating) (EC 1.4.3.2), encoded by CLUG_00256 or CLUG_00422 or CLUG_00783 or CLUG_01486 or CLUG_04333 or CLUG_04493.
- H2O + dopamine + dioxygen <=> 3,4-dihydroxyphenylacetaldehyde + NH4(+) + hydrogen peroxide in the intracellular. 4-(2-Aminoethyl)-1,2-benzenediol:oxygen oxidoreductase(deaminating)(flavin-containing) (EC 1.4.3.21, 1.4.3.4, 1.4.3.6, 1.4.9.2), encoded by CLUG_00771 or CLUG_05800.